Wybutosine-tRNA(Phe) biosynthesis in Periophthalmus magnuspinnatus

Class: tRNA modification. Proteins placed by automatic annotation (unreviewed entries).

Member: tRNA 4-demethylwyosine synthase (AdoMet-dependent) (EC 4.1.3.44). Genes: ENSPMGG00000004240.1 (A0A3B3ZKF6)
  N(1)-methylguanosine(37) in tRNA(Phe) + pyruvate + S-adenosyl-L-methionine = 4-demethylwyosine(37) in tRNA(Phe) + 5'-deoxyadenosine + L-methionine + CO2 + H2O [RHEA:36347]
Member: tRNA(Phe) 7-[(3-amino-3-carboxypropyl)-4-demethylwyosine(37)-N(4)]-methyltransferase (EC 2.1.1.282). Genes: ENSPMGG00000005290.1 (A0A3B3ZNP4)
  4-demethyl-7-[(3S)-3-amino-3-carboxypropyl]wyosine(37) in tRNA(Phe) + S-adenosyl-L-methionine = 7-[(3S)-3-amino-3-carboxypropyl]wyosine(37) in tRNA(Phe) + S-adenosyl-L-homocysteine + H(+) [RHEA:36635]
Other members. Genes: ENSPMGG00000007017.1 (A0A3B3ZVA1)
